Vesicle trafficking > post-Golgi trafficking > target membrane fusion > membrane fusion complexes > Qa-type SNARE components > SYP2-group component
Carpinus fangiana, MapMan bin assignment (PLAZA 5.0)

Identifier: 22.3.5.1.1.2
Parent bin: Vesicle trafficking > post-Golgi trafficking > target membrane fusion > membrane fusion complexes > Qa-type SNARE components

Genes assigned to this bin (3):
- Cfa012489
- Cfa016043
- Cfa022284
